Organism: Schaalia cardiffensis F0333. Proteins placed by automatic annotation (unreviewed entries).

Sub-pathway: D-fructose 6-phosphate from N-acetylneuraminate
Step 3 of 5: N-acylglucosamine-6-phosphate 2-epimerase (EC 5.1.3.9). Genes: nanE (HMPREF9004_1278, N6X2M8)
  an N-acyl-D-glucosamine 6-phosphate = an N-acyl-D-mannosamine 6-phosphate [RHEA:23932]
Step 5 of 5: glucosamine-6-phosphate deaminase (EC 3.5.99.6). Genes: nagB (HMPREF9004_1280, N6XA42)
  alpha-D-glucosamine 6-phosphate + H2O = beta-D-fructose 6-phosphate + NH4(+) [RHEA:12172]

Pathway: N-acetylneuraminate degradation (amino-sugar metabolism) in Schaalia cardiffensis F0333.
